L-lysine degradation via saccharopine pathway in Mariniradius saccharolyticus AK6

Class: Amino-acid degradation. Proteins placed by automatic annotation (unreviewed entries).

Sub-pathway: glutaryl-CoA from L-lysine
Step 6 of 6: dihydrolipoyllysine-residue succinyltransferase (EC 2.3.1.61). Genes: C943_00570 (M7XXS4)
  N(6)-[(R)-dihydrolipoyl]-L-lysyl-[protein] + succinyl-CoA = N(6)-[(R)-S(8)-succinyldihydrolipoyl]-L-lysyl-[protein] + CoA [RHEA:15213]
